D-galactose degradation I (Leloir pathway)

Organism: Amaranthus hypochondriacus
Source: AhypochondriacusCyc enzyme list, placed on PMN pathways by enzyme name (computationally predicted pathway/genome database)

Reaction steps:
1. UDP-α-D-galactose <=> UDP-α-D-glucose (EC 5.1.3.2; UDPGLUCEPIM-RXN)
   enzyme: UDP-glucose 4-epimerase, encoded by AH018669, AH018100, AH022720, AH011327, AH011604, AH003158
   follows step 4
2. β-D-galactopyranose => α-D-galactopyranose (EC 5.1.3.3; ALDOSE1EPIM-RXN)
   enzyme: aldose 1-epimerase, encoded by AH015765, AH017825
3. α-D-galactopyranose + ATP => H+ + α-D-galactose 1-phosphate + ADP (EC 2.7.1.6; GALACTOKIN-RXN)
   enzyme: galactokinase, encoded by AH011604
4. UDP-α-D-glucose + α-D-galactose 1-phosphate => UDP-α-D-galactose + α-D-glucopyranose 1-phosphate (EC 2.7.7.12; GALACTURIDYLYLTRANS-RXN)
   no enzyme is linked to this step in the database
   follows step 1
5. α-D-glucopyranose 1-phosphate <=> D-glucopyranose 6-phosphate (EC 5.4.2.2; PHOSPHOGLUCMUT-RXN)
   enzyme: phosphoglucomutase, encoded by AH012454, AH012472, AH021720, AH021104, AH012329

Genes (13): AH018669, AH018100, AH022720, AH011327, AH011604, AH003158, AH015765, AH017825, AH012454, AH012472, AH021720, AH021104, AH012329

Identifier: PWY-6317
Synonyms: Leloir pathway
Pathway class: Galactose Degradation
Linked pathways: β-D-galactopyranose -> lactose degradation III; α-D-glucopyranose 1-phosphate -> glucose and glucose-1-phosphate degradation; D-glucopyranose 6-phosphate -> glycolysis I (from glucose 6-phosphate)
Evidence in the reference record: experimental

Summary (from the reference record of this pathway):
Summary from MetaCyc: The enzymes of the Leloir pathway (here named galactose degradation I (Leloir pathway)) catalyze the conversion of D-galactose to the more metabolically versatile D-glucopyranose 6-phosphate. This pathway is required since galactose itself cannot be used for glycolysis directly. In most organisms five enzymes are required to catalyze this conversion: a galactose-1-epimerase, a galactokinase, a galactose-1-phosphate uridylyltransferase, a UDP-glucose 4-epimerase, and a β-phosphoglucomutase. Galactose-1-epimerase participates by producing the galactokinase substrate α-D-galactose from its β-anomer [PMID 8647345]. The only product of this pathway is β-D-glucose 6-phosphate. The other product, UDP-α-D-glucose, is consumed by galactose-1-phosphate uridylyltransferase, forming a cycle. The cycle requires an initial amount of UDP-α-D-glucose, which is produced by EC 2.7.7.9, UTP—glucose-1-phosphate uridylyltransferase. The only difference between this pathway and the one described in D-galactose degradation V (Leloir pathway) is at the end of the pathway. Here α-D-glucose 1-phosphate first mutarotates spontaneously to form β-D-glucose 1-phosphate, which is converted to β-D-glucose 6-phosphate by EC 5.4.2.6, β-phosphoglucomutase. In D-galactose degradation V (Leloir pathway) α-D-glucose 1-phosphate is converted directly to D-glucopyranose 6-phosphate by the action of EC 5.4.2.2, phosphoglucomutase (α-D-glucose-1,6-bisphosphate-dependent) or EC 5.4.2.5, phosphoglucomutase (glucose-cofactor).
